# alpha-Linolenic acid metabolism - Priestia flexa
KEGG pathway bfx00592
Organism: Priestia flexa (Prokaryotes > Bacteria > Bacilli > Priestia)
Genes are placed on KEGG's reference pathway by orthology. The organism may not use every step.
Class: Metabolism > Lipid metabolism

Reactions:
* 3-Oxo-OPC8-CoA => OPC6-CoA. OPC6-CoA + Acetyl-CoA <=> CoA + 3-Oxo-OPC8-CoA (R07891, EC 2.3.1.16). Catalysed by acetyl-CoA acyltransferase: BC359_02605.
* 3-Oxo-OPC6-CoA => OPC4-CoA. OPC4-CoA + Acetyl-CoA <=> CoA + 3-Oxo-OPC6-CoA (R07895, EC 2.3.1.16). Catalysed by acetyl-CoA acyltransferase: BC359_02605.
* 3-Oxo-OPC4-CoA => (+)-7-Isojasmonic acid CoA. (+)-7-Isojasmonic acid CoA + Acetyl-CoA <=> CoA + 3-Oxo-OPC4-CoA (R07899, EC 2.3.1.16). Catalysed by acetyl-CoA acyltransferase: BC359_02605.
